NAD de novo biosynthesis IV (anaerobic) in Hypericibacter adhaerens
Subsystem of Hypericibacter-adhaerens (paromita98/RECONSTRUCTION-OF-GENOME-SCALE-METABOLIC-MODEL), a genome-scale metabolic model of Hypericibacter adhaerens. It holds 6 reactions and 1 gene.

1. ATP:nicotinamide-nucleotide adenylyltransferase (rxn00105_c0), EC 2.7.7.18
   ATP + Nicotinamide ribonucleotide <=> PPi + NAD  (cytosol)
   KEGG R00137; MetaNetX MNXR95841

2. glycerone phosphate:iminosuccinate alkyltransferase (cyclizing) (rxn02988_c0), EC 2.5.1.72
   Iminoaspartate + Glycerone-phosphate => 2 H2O + Phosphate + Quinolinate  (cytosol)
   KEGG R04292; MetaNetX MNXR103400

3. Nicotinate-nucleotide:pyrophosphate phosphoribosyltransferase (carboxylating) (rxn02402_c0), EC 2.4.2.19
   H+ + PRPP + Quinolinate => PPi + CO2 + Nicotinate ribonucleotide  (cytosol)
   KEGG R03348; MetaNetX MNXR101980

4. ATP:nicotinamide-nucleotide adenylyltransferase (rxn02155_c0), EC 2.7.7.18
   ATP + Nicotinate ribonucleotide <=> PPi + Deamido-NAD  (cytosol)
   KEGG R03005; MetaNetX MNXR101978

5. deamido-NAD+:ammonia ligase (AMP-forming) (rxn00138_c0), EC 6.3.5.1
   NH3 + ATP + Deamido-NAD => PPi + 2 H+ + NAD + AMP  (cytosol)
   Genes: NZ_CP042582_1_994997_993294
   KEGG R00189; MetaNetX MNXR101897

6. Deamido-NAD+:L-glutamine amido-ligase (AMP-forming) (rxn00190_c0), EC 6.3.5.1
   H2O + ATP + L-Glutamine + Deamido-NAD => PPi + 2 H+ + NAD + L-Glutamate + AMP  (cytosol)
   Genes: NZ_CP042582_1_994997_993294
   KEGG R00257; MetaNetX MNXR97678